Target: Nhp2
Organism: Rattus norvegicus (translated from human by orthology)
Identifier: A6HE60

Regulation collected from pathway and interaction resources:
1. Myc (Myc proto-oncogene protein) activates Nhp2 [SPIKE; PMID 17093053]
2. Binding partners, no direction known: A6HP45 [HINT, HuRI, IntAct; PMID 25910212, 33883742, 33961781, 34782750, 35418675, 38272871, 25416956, 30021884, 31515488, 32296183]; Ikbkg [InnateDB, Lit-BM-17; PMID 20098747]; Prnp [Lit-BM-17, SPIKE; PMID 18482256]